Folate biosynthesis in Oleispira sp.
Subsystem of Oleispira_sp__MAG_04__testmultiplegenomes_RAST_fbamodel_SEED_model (TheMEMOLab/SalmonMicrobialGenomeAtlas_SMGA), a genome-scale metabolic model of Oleispira sp.. It holds 14 reactions and 18 genes.
The model file names no subsystems; reactions are grouped by the subsystem or pathway that their identifiers have in BiGG, VMH, KEGG or MetaCyc, so a group may be only a fragment of its pathway.

- NADH + H+ + Dihydrobiopterin <-> NAD + Tetrahydrobiopterin in the cytosol_0. 5 6 7 8 tetrahydrobiopterin NAD plus oxidoreductase (EC 1.5.1.34, 1.6.99.7), encoded by Oleispira_sp._MAG_04__testmultiplegenomes.RAST.CDS.2069.
- NADPH + H+ + Dihydrobiopterin <-> NADP + Tetrahydrobiopterin in the cytosol_0. 5 6 7 8 tetrahydrobiopterin NADP plus oxidoreductase (EC 1.5.1.34), encoded by Oleispira_sp._MAG_04__testmultiplegenomes.RAST.CDS.2069.
- L-Glutamine + Chorismate <-> L-Glutamate + ADC in the cytosol_0. chorismate:L-glutamine aminotransferase (EC 2.6.1.85), encoded by Oleispira_sp._MAG_04__testmultiplegenomes.RAST.CDS.233 or Oleispira_sp._MAG_04__testmultiplegenomes.RAST.CDS.3256.
- ATP + L-Glutamate + Dihydropteroate -> ADP + Phosphate + H+ + Dihydrofolate in the cytosol_0. 7,8-dihydropteroate:L-glutamate ligase (ADP-forming) (EC 6.3.2.12, 6.3.2.17), encoded by Oleispira_sp._MAG_04__testmultiplegenomes.RAST.CDS.3281 and Oleispira_sp._MAG_04__testmultiplegenomes.RAST.CDS.3281.
- ADC -> Pyruvate + H+ + ABEE in the cytosol_0. 4-amino-4-deoxychorismate pyruvate-lyase (EC 4.1.3.38), encoded by Oleispira_sp._MAG_04__testmultiplegenomes.RAST.CDS.2628 or Oleispira_sp._MAG_04__testmultiplegenomes.RAST.CDS.1269.
- ABEE + 2-Amino-4-hydroxy-6-hydroxymethyl-7-8-dihydropteridinediphosphate -> PPi + H+ + Dihydropteroate in the cytosol_0. 2 amino 4 hydroxy 6 hydroxymethyl 7 8 dihydropteridine diphosphate 4 aminobenzoate 2 amino 4 hydroxydihydropteridine 6 methenyltransferase (EC 2.5.1.15), encoded by Oleispira_sp._MAG_04__testmultiplegenomes.RAST.CDS.3864 or (Oleispira_sp._MAG_04__testmultiplegenomes.RAST.CDS.2892 or Oleispira_sp._MAG_04__testmultiplegenomes.RAST.CDS.2097).
- ABEE + 6-hydroxymethyl dihydropterin <-> H2O + Dihydropteroate in the cytosol_0. 2 amino 4 hydroxy 6 hydroxymethyl 7 8 dihydropteridine 4 aminobenzoate 2 amino 4 hydroxydihydropteridine 6 methenyltransferase (EC 2.5.1.15), encoded by Oleispira_sp._MAG_04__testmultiplegenomes.RAST.CDS.3864 or (Oleispira_sp._MAG_04__testmultiplegenomes.RAST.CDS.2097 or Oleispira_sp._MAG_04__testmultiplegenomes.RAST.CDS.2892).
- H2O + GTP -> Formamidopyrimidine nucleoside triphosphate in the cytosol_0. GTP 8 9 hydrolase (EC 3.5.4.16), encoded by Oleispira_sp._MAG_04__testmultiplegenomes.RAST.CDS.1785.
- H2O + Formamidopyrimidine nucleoside triphosphate <-> Formate + H+ + 2,5-Diaminopyrimidine nucleoside triphosphate in the cytosol_0. formamidopyrimidine nucleoside triphosphate amidohydrolase (EC 3.5.4.16), encoded by Oleispira_sp._MAG_04__testmultiplegenomes.RAST.CDS.1785.
- 2,5-Diaminopyrimidine nucleoside triphosphate <-> 2,5-Diamino-6-(5'-triphosphoryl-3',4'-trihydroxy-2'-oxopentyl)- amino-4-oxopyrimidine in the cytosol_0. 2 5 Diaminopyrimidine nucleoside triphosphate mutase (EC 3.5.4.16), encoded by Oleispira_sp._MAG_04__testmultiplegenomes.RAST.CDS.1785.
- 2,5-Diamino-6-(5'-triphosphoryl-3',4'-trihydroxy-2'-oxopentyl)- amino-4-oxopyrimidine -> H2O + 7,8-Dihydroneopterin 3'-triphosphate in the cytosol_0. 2 Amino 4 hydroxy 6 erythro 1 2 3 trihydroxypropyl dihydropteridine triphosphate hydrolase (EC 3.5.4.16), encoded by Oleispira_sp._MAG_04__testmultiplegenomes.RAST.CDS.741 or Oleispira_sp._MAG_04__testmultiplegenomes.RAST.CDS.1785.
- 3 H2O + 7,8-Dihydroneopterin 3'-triphosphate -> 3 Phosphate + 3 H+ + Dihydroneopterin in the cytosol_0. 2 Amino 4 hydroxy 6 erythro 1 2 3 trihydroxypropyl dihydropteridine triphosphate phosphohydrolase alkaline optimum (EC 3.1.3.1), encoded by (Oleispira_sp._MAG_04__testmultiplegenomes.RAST.CDS.2412 or Oleispira_sp._MAG_04__testmultiplegenomes.RAST.CDS.2274 or Oleispira_sp._MAG_04__testmultiplegenomes.RAST.CDS.2275 or Oleispira_sp._MAG_04__testmultiplegenomes.RAST.CDS.2933 or Oleispira_sp._MAG_04__testmultiplegenomes.RAST.CDS.3167) or Oleispira_sp._MAG_04__testmultiplegenomes.RAST.CDS.770.
- Dihydroneopterin <-> Glycolaldehyde + 6-hydroxymethyl dihydropterin in the cytosol_0. 2 amino 4 hydroxy 6 D erythro 1 2 3 trihydroxypropyl 7 8 dihydropteridine glycolaldehyde lyase (EC 4.1.2.25), encoded by Oleispira_sp._MAG_04__testmultiplegenomes.RAST.CDS.2893.
- ATP + 6-hydroxymethyl dihydropterin -> AMP + H+ + 2-Amino-4-hydroxy-6-hydroxymethyl-7-8-dihydropteridinediphosphate in the cytosol_0. ATP 2 amino 4 hydroxy 6 hydroxymethyl 7 8 dihydropteridine 6 pyrophosphotransferase (EC 2.7.6.3), encoded by Oleispira_sp._MAG_04__testmultiplegenomes.RAST.CDS.2892 or Oleispira_sp._MAG_04__testmultiplegenomes.RAST.CDS.2097.

Genes: Oleispira_sp._MAG_04__testmultiplegenomes.RAST.CDS.3864, Oleispira_sp._MAG_04__testmultiplegenomes.RAST.CDS.2892, Oleispira_sp._MAG_04__testmultiplegenomes.RAST.CDS.2097, Oleispira_sp._MAG_04__testmultiplegenomes.RAST.CDS.2893, Oleispira_sp._MAG_04__testmultiplegenomes.RAST.CDS.741, Oleispira_sp._MAG_04__testmultiplegenomes.RAST.CDS.1785, Oleispira_sp._MAG_04__testmultiplegenomes.RAST.CDS.2412, Oleispira_sp._MAG_04__testmultiplegenomes.RAST.CDS.2274, Oleispira_sp._MAG_04__testmultiplegenomes.RAST.CDS.2275, Oleispira_sp._MAG_04__testmultiplegenomes.RAST.CDS.2933, Oleispira_sp._MAG_04__testmultiplegenomes.RAST.CDS.3167, Oleispira_sp._MAG_04__testmultiplegenomes.RAST.CDS.770, Oleispira_sp._MAG_04__testmultiplegenomes.RAST.CDS.2069, Oleispira_sp._MAG_04__testmultiplegenomes.RAST.CDS.2628, Oleispira_sp._MAG_04__testmultiplegenomes.RAST.CDS.1269, Oleispira_sp._MAG_04__testmultiplegenomes.RAST.CDS.233, Oleispira_sp._MAG_04__testmultiplegenomes.RAST.CDS.3256, Oleispira_sp._MAG_04__testmultiplegenomes.RAST.CDS.3281